# Fatty acid degradation - Haloarcula sp. JP-L23
KEGG pathway halj00071
Organism: Haloarcula sp. JP-L23 (Prokaryotes > Archaea > Methanobacteriota > Haloarcula)
The steps and any description are KEGG's general ones. This genome's genes are matched to them by orthology.
Class: Metabolism > Lipid metabolism

Reactions
  3-Oxopalmitoyl-CoA <=> Tetradecanoyl-CoA + Acetyl-CoA. Tetradecanoyl-CoA + Acetyl-CoA <=> CoA + 3-Oxopalmitoyl-CoA (R03991, EC 2.3.1.16). Catalysed by acetyl-CoA acyltransferase: G9465_01990.
  3-Oxotetradecanoyl-CoA <=> Lauroyl-CoA + Acetyl-CoA. Lauroyl-CoA + Acetyl-CoA <=> CoA + 3-Oxotetradecanoyl-CoA (R03858, EC 2.3.1.16). Catalysed by acetyl-CoA acyltransferase: G9465_01990.
  3-Oxododecanoyl-CoA <=> Decanoyl-CoA + Acetyl-CoA. Decanoyl-CoA + Acetyl-CoA <=> CoA + 3-Oxododecanoyl-CoA (R04742, EC 2.3.1.16). Catalysed by acetyl-CoA acyltransferase: G9465_01990.
  3-Oxodecanoyl-CoA <=> Octanoyl-CoA + Acetyl-CoA. Octanoyl-CoA + Acetyl-CoA <=> CoA + 3-Oxodecanoyl-CoA (R03778, EC 2.3.1.16). Catalysed by acetyl-CoA acyltransferase: G9465_01990.
  3-Oxooctanoyl-CoA <=> Hexanoyl-CoA + Acetyl-CoA. Hexanoyl-CoA + Acetyl-CoA <=> CoA + 3-Oxooctanoyl-CoA (R04747, EC 2.3.1.16). Catalysed by acetyl-CoA acyltransferase: G9465_01990.
  Hexanoyl-CoA => trans-Hex-2-enoyl-CoA. Hexanoyl-CoA + FAD <=> trans-Hex-2-enoyl-CoA + FADH2 (R04751, EC 1.3.8.1). Catalysed by butyryl-CoA dehydrogenase: G9465_11660, G9465_21920.
  3-Oxohexanoyl-CoA <=> Butanoyl-CoA + Acetyl-CoA. Acetyl-CoA + Butanoyl-CoA <=> CoA + 3-Oxohexanoyl-CoA (R01177, EC 2.3.1.16, 2.3.1.9). Catalysed by acetyl-CoA C-acetyltransferase: G9465_09050, G9465_09095, G9465_11490, G9465_18160, G9465_21940, G9465_23120; acetyl-CoA acyltransferase: G9465_01990.
  Butanoyl-CoA => Crotonoyl-CoA. Butanoyl-CoA + FAD <=> FADH2 + Crotonoyl-CoA (R01175, EC 1.3.8.1). Catalysed by butyryl-CoA dehydrogenase: G9465_11660, G9465_21920.
  Acetoacetyl-CoA <=> Acetyl-CoA. 2 Acetyl-CoA <=> CoA + Acetoacetyl-CoA (R00238, EC 2.3.1.16, 2.3.1.9). Catalysed by acetyl-CoA C-acetyltransferase: G9465_09050, G9465_09095, G9465_11490, G9465_18160, G9465_21940, G9465_23120; acetyl-CoA acyltransferase: G9465_01990.
  Hexadecanoic acid <=> Palmitoyl-CoA. ATP + Hexadecanoic acid + CoA <=> AMP + Palmitoyl-CoA + Diphosphate (R01280, EC 6.2.1.3). Catalysed by long-chain-fatty-acid---CoA ligase: G9465_10040.
  Glutaryl-CoA => Crotonoyl-CoA. Glutaryl-CoA + FAD <=> FADH2 + Crotonoyl-CoA + CO2 (R02487, EC 1.3.8.6). Catalysed by glutaryl-CoA dehydrogenase: G9465_00305.
  Primary alcohol <=> Aldehyde. Primary alcohol + NAD+ <=> Aldehyde + NADH + H+ (R00623, EC 1.1.1.1). Catalysed by alcohol dehydrogenase: G9465_20815.
  Aldehyde <=> Fatty acid. Aldehyde + NAD+ + H2O <=> Fatty acid + NADH + H+ (R00631, EC 1.2.1.3). Catalysed by aldehyde dehydrogenase (NAD+): G9465_11940, G9465_14125, G9465_21135, G9465_21600, G9465_21925, G9465_23080, G9465_23480.

Compounds on the reference map, across all species
CoA; Acetyl-CoA; Aldehyde; Butanoyl-CoA; Palmitoyl-CoA; Fatty acid; Primary alcohol; Acyl-carrier protein; Hexadecanoic acid; Acetoacetyl-CoA; Reduced rubredoxin; Oxidized rubredoxin; Glutarate; Hexadecanal; Glutaryl-CoA; Long-chain fatty acid; 1-Hexadecanol; Crotonoyl-CoA; (S)-3-Hydroxybutanoyl-CoA; Alkane; Lauroyl-CoA; Octanoyl-CoA; Tetradecanoyl-CoA; L-Palmitoylcarnitine; 2-trans-Dodecenoyl-CoA; omega-Hydroxy fatty acid; (R)-3-Hydroxybutanoyl-CoA; alpha-Hydroxy fatty acid; (S)-3-Hydroxyhexadecanoyl-CoA; 3-Oxopalmitoyl-CoA; (S)-3-Hydroxytetradecanoyl-CoA; 3-Oxotetradecanoyl-CoA; (S)-3-Hydroxydodecanoyl-CoA; 3-Oxododecanoyl-CoA; (S)-Hydroxydecanoyl-CoA; 3-Oxodecanoyl-CoA; (S)-3-Hydroxyoctanoyl-CoA; 3-Oxooctanoyl-CoA; (S)-Hydroxyhexanoyl-CoA; 3-Oxohexanoyl-CoA; Hexanoyl-CoA; trans-Hex-2-enoyl-CoA; trans-Hexadec-2-enoyl-CoA; trans-Tetradec-2-enoyl-CoA; Decanoyl-CoA; trans-Dec-2-enoyl-CoA; trans-Oct-2-enoyl-CoA; trans,cis-Lauro-2,6-dienoyl-CoA; cis,cis-3,6-Dodecadienoyl-CoA; Long-chain acyl-[acyl-carrier protein]

Modules complete in this genome
  beta-Oxidation, acyl-CoA synthesis (M00086)

Related pathways
  Citrate cycle (TCA cycle); Fatty acid biosynthesis; Glycerolipid metabolism; Glyoxylate and dicarboxylate metabolism; Butanoate metabolism
